B cell receptor signaling pathway - Sturnira hondurensis
KEGG pathway shon04662
Organism: Sturnira hondurensis (Eukaryotes > Animals > Mammals > Chiroptera)
Genes are placed on KEGG's reference pathway by orthology. The organism may not use every step.
Class: Organismal Systems > Immune system

B cells are an important component of adaptive immunity. They produce and secrete millions of different antibody molecules, each of which recognizes a different (foreign) antigen. The B cell receptor (BCR) is an integral membrane protein complex that is composed of two immunoglobulin (Ig) heavy chains, two Ig light chains and two heterodimers of Ig-alpha and Ig-beta. After BCR ligation by antigen, three main protein tyrosine kinases (PTKs) -the SRC-family kinase LYN, SYK and the TEC-family kinase BTK- are activated. Phosphatidylinositol 3-kinase (PI3K) and phospholipase C-gamma 2 (PLC-gamma 2) are important downstream effectors of BCR signalling. This signalling ultimately results in the expression of immediate early genes that further activate the expression of other genes involved in B cell proliferation, differentiation and Ig production as well as other processes.

Interactions and regulation (reference wiring, genes placed by orthology):
* Key: -> activation, -| inhibition, => induced expression, =| repressed expression, --- binding, -+- dissociation, ..> indirect effect, -/- lost interaction, ... state change.
* LYN phosphorylates CD79A, CD79B, BTK and SYK
* LYN -> DAPP1 (phosphorylation)
* LYN -> BANK1
* SYK phosphorylates BLNK and PLCG2
* SYK -> PIK3AP1 (phosphorylation)
* BLNK --- BTK; GRB2
* BTK phosphorylates PLCG2
* PLCG2 --- BLNK
* PLCG2 is linked to RASGRP3 and PRKCB via Diacylglycerol
* PLCG2 -> D-myo-Inositol 1,4,5-trisphosphate
* PRKCB -> CARD11 (phosphorylation)
* RASGRP3 -> HRAS/KRAS/NRAS
* HRAS/KRAS/NRAS ..> FOS/JUN
* HRAS/KRAS/NRAS -> RAF1
* RAF1 -> MAP2K1/MAP2K2 (phosphorylation)
* MAP2K1/MAP2K2 -> MAPK3/MAPK1 (phosphorylation)
* MAPK3/MAPK1 -> FOS/JUN (phosphorylation)
* GRB2 --- SOS2/SOS1
* SOS2/SOS1 -> RASGRP3
* PIK3AP1 --- PIK3CD group (PIK3CD, PIK3CB, PIK3R2, PIK3R3, PIK3R1, 118995662 [PIK3CA_B_D])
* PIK3CD group is linked to AKT2/AKT1/AKT3 via Phosphatidylinositol-3,4,5-trisphosphate
* AKT2/AKT1/AKT3 -| GSK3B (phosphorylation)
* AKT2/AKT1/AKT3 phosphorylates the complex of IKBKB + IKBKG + CHUK
* DAPP1 -> RAC1/RAC2/RAC3
* BANK1 --- PLCG2
* PTPN6 --- 118990524 [LILR] group (118990524 [LILR], 118993669 [LILR], 118998443 [LILR], 119002115 [LILR]); CD22; CD72
* PTPN6 -| BTK; SYK (dephosphorylation)
* BLK --- BANK1
* BLK -> PLCG2 (phosphorylation)
* VAV2/VAV1/VAV3 --- BLNK
* VAV2/VAV1/VAV3 -> RAC1/RAC2/RAC3
* Calcium cation -> PPP3CC group (PPP3CC, PPP3CA, PPP3CB, PPP3R2, PPP3R1)
* PPP3CC group dephosphorylates NFATC2/NFATC1/NFATC3
* INPP5D/INPPL1 --- FCGR2B
* INPP5D/INPPL1 -| Phosphatidylinositol-3,4,5-trisphosphate (dephosphorylation)
* the complex of MALT1 + BCL10 + CARD11 -> IKBKG (ubiquitination)
* IKBKB phosphorylates NFKBIB/NFKBIA/NFKBIE
* NFKBIB/NFKBIA/NFKBIE -+- NFKB1/RELA

Genes:
* PIK3CD (118986375): phosphatidylinositol 4,5-bisphosphate 3-kinase catalytic subunit delta isoform isoform X1 [K00922; EC 2.7.1.153]
* 118995662: phosphatidylinositol-4,5-bisphosphate 3-kinase catalytic subunit alpha/beta/delta [K00922; EC 2.7.1.153]
* PIK3CB (118997522): phosphatidylinositol 4,5-bisphosphate 3-kinase catalytic subunit beta isoform isoform X1 [K00922; EC 2.7.1.153]
* NFKB1 (118979949): nuclear factor NF-kappa-B p105 subunit isoform X1 [K02580]
* NFKBIB (118976327): NF-kappa-B inhibitor beta [K02581]
* PIK3R2 (118975178): phosphatidylinositol 3-kinase regulatory subunit beta [K02649]
* PIK3R3 (118982454): phosphatidylinositol 3-kinase regulatory subunit gamma isoform X1 [K02649]
* PIK3R1 (118998595): phosphatidylinositol 3-kinase regulatory subunit alpha isoform X1 [K02649]
* HRAS (118982230): GTPase HRas isoform X1 [K02833]
* GSK3B (118986594): glycogen synthase kinase-3 beta isoform X1 [K03083; EC 2.7.11.26]
* INPP5D (118999136): phosphatidylinositol 3,4,5-trisphosphate 5-phosphatase 1 isoform X1 [K03084; EC 3.1.3.86]
* SOS2 (118992372): son of sevenless homolog 2 [K03099]
* SOS1 (119001478): son of sevenless homolog 1 isoform X1 [K03099]
* CR2 (118982573): complement receptor type 2 isoform X1 [K04012]
* PPP3CC (118975194): serine/threonine-protein phosphatase 2B catalytic subunit gamma isoform isoform X1 [K04348; EC 3.1.3.16]
* PPP3CA (118979951): serine/threonine-protein phosphatase 2B catalytic subunit alpha isoform isoform X1 [K04348; EC 3.1.3.16]
* PPP3CB (118993481): serine/threonine-protein phosphatase 2B catalytic subunit beta isoform isoform X1 [K04348; EC 3.1.3.16]
* GRB2 (119000762): growth factor receptor-bound protein 2 [K04364]
* RAF1 (118990300): RAF proto-oncogene serine/threonine-protein kinase [K04366; EC 2.7.11.1]
* MAP2K1 (118992336): dual specificity mitogen-activated protein kinase kinase 1 [K04368; EC 2.7.12.2]
* MAP2K2 (118984505): dual specificity mitogen-activated protein kinase kinase 2 isoform X1 [K04369; EC 2.7.12.2]
* MAPK3 (119000423): mitogen-activated protein kinase 3 [K04371; EC 2.7.11.24]
* MAPK1 (119001903): mitogen-activated protein kinase 1 [K04371; EC 2.7.11.24]
* FOS (118976823): proto-oncogene c-Fos [K04379]
* RAC1 (118995001): ras-related C3 botulinum toxin substrate 1 isoform X1 [K04392]
* NFATC1 (118979809): nuclear factor of activated T-cells, cytoplasmic 1 [K04446]
* JUN (118984936): transcription factor AP-1 [K04448]
* AKT2 (118988089): RAC-beta serine/threonine-protein kinase [K04456; EC 2.7.11.1]
* AKT1 (118988441): RAC-alpha serine/threonine-protein kinase [K04456; EC 2.7.11.1]
* AKT3 (119003271): RAC-gamma serine/threonine-protein kinase [K04456; EC 2.7.11.1]
* CHUK (118999523): inhibitor of nuclear factor kappa-B kinase subunit alpha isoform X1 [K04467; EC 2.7.11.10]
* NFKBIA (118993928): NF-kappa-B inhibitor alpha [K04734]
* RELA (118991736): transcription factor p65 [K04735]
* PTPN6 (119002403): tyrosine-protein phosphatase non-receptor type 6 isoform X1 [K05697; EC 3.1.3.48]
* VAV2 (118980066): guanine nucleotide exchange factor VAV2 isoform X1 [K05730]
* VAV1 (118984571): proto-oncogene vav isoform X1 [K05730]
* VAV3 (118990068): guanine nucleotide exchange factor VAV3 [K05730]
* LYN (118974987): tyrosine-protein kinase Lyn isoform X1 [K05854; EC 2.7.10.2]
* SYK (118983557): tyrosine-protein kinase SYK isoform X1 [K05855; EC 2.7.10.2]
* PLCG2 (118983037): 1-phosphatidylinositol 4,5-bisphosphate phosphodiesterase gamma-2 isoform X1 [K05859; EC 3.1.4.11]
* NFKBIE (118992175): NF-kappa-B inhibitor epsilon isoform X1 [K05872]
* PPP3R2 (118979747): calcineurin subunit B type 2 [K06268]
* PPP3R1 (118988459): calcineurin subunit B type 1 isoform X1 [K06268]
* CD22 (118982534): B-cell receptor CD22 isoform X1 [K06467]
* CD72 (118979756): CD72 antigen [K06504]
* CD79A (119000478): CD79A antigen [K06506]
* CD79B (119003690): CD79B antigen [K06507]
* CD81 (118988329): CD81 antigen [K06508]
* 118990524: LOW QUALITY PROTEIN: leukocyte immunoglobulin-like receptor subfamily A member 6 [K06512]
* 118993669: leukocyte immunoglobulin-like receptor subfamily A member 6 [K06512]
* 118998443: leukocyte immunoglobulin-like receptor subfamily A member 2 [K06512]
* 119002115: leukocyte immunoglobulin-like receptor subfamily A member 6 [K06512]
* IKBKB (118993207): inhibitor of nuclear factor kappa-B kinase subunit beta isoform X1 [K07209; EC 2.7.11.10]
* IKBKG (118994325): NF-kappa-B essential modulator isoform X1 [K07210]
* CARD11 (118995030): caspase recruitment domain-containing protein 11 [K07367]
* BCL10 (118997354): B-cell CLL/lymphoma 10 [K07368]
* MALT1 (118979105): mucosa-associated lymphoid tissue lymphoma translocation protein 1 [K07369; EC 3.4.22.-]
* BTK (118996677): tyrosine-protein kinase BTK [K07370; EC 2.7.10.2]
* BLNK (118990295): B-cell linker protein [K07371]
* KRAS (118978497): GTPase KRas isoform X1 [K07827]
* NRAS (118981977): GTPase NRas [K07828]
* RAC2 (119002327): ras-related C3 botulinum toxin substrate 2 [K07860]
* RAC3 (119002854): ras-related C3 botulinum toxin substrate 3 isoform X1 [K07861]
* BLK (118984320): tyrosine-protein kinase Blk [K08890; EC 2.7.10.2]
* DAPP1 (118979962): dual adapter for phosphotyrosine and 3-phosphotyrosine and 3-phosphoinositide [K12229]
* PIK3AP1 (118990293): phosphoinositide 3-kinase adapter protein 1 [K12230]
* RASGRP3 (119001280): ras guanyl-releasing protein 3 isoform X1 [K12362]
* FCGR2B (118979067): low affinity immunoglobulin gamma Fc receptor II-b [K12560]
* INPPL1 (119002620): phosphatidylinositol 3,4,5-trisphosphate 5-phosphatase 2 isoform X1 [K15909; EC 3.1.3.86]
* NFATC2 (118996504): nuclear factor of activated T-cells, cytoplasmic 2 isoform X1 [K17332]
* NFATC3 (118983825): nuclear factor of activated T-cells, cytoplasmic 3 isoform X1 [K17333]
* PRKCB (119004000): protein kinase C beta type isoform X1 [K19662; EC 2.7.11.13]
* BANK1 (118979952): B-cell scaffold protein with ankyrin repeats [K26239]
